A pathway in Equus caballus.

Interactions (the order is not curated; it follows the arrows of the diagram):
1. Lipopolysaccharide (LPS) induced pathway -> Inflammatory cytokine genes [nucleus]
2. Inflammatory cytokine genes [nucleus] -> TNF (inhibited by CO)
3. IL10 is linked to IL10RA:IL10RB complex
4. STAT3 -> JAK/STAT induced genes
5. STAT3 -> [p38 MAPK pathway]
6. JAK/STAT induced genes -> HMOX1 [nucleus]
7. [p38 MAPK pathway] -> HMOX1 [nucleus]
8. Heme => Biliverdin
9. Biliverdin => Bilirubin
10. DNA [nucleus] -> HMOX1

Also drawn, without a connecting line: IL1A; IL6; JAK1; STAT1; STAT2

Genes and proteins (13): BLVRA, BLVRB, IL10RA, IL10RB, IL1A, IL6, JAK1, STAT1, STAT2, STAT3, TNF, IL10, HMOX1

Metabolites: Bilirubin, Heme, Biliverdin, CO

This is the pathway: IL10 anti-inflammatory signaling
Equus caballus pathway, WikiPathways WP4495
This pathway was inferred from Homo sapiens pathway WP4495.gpml (WP4495_r142054) with a 92.0% conversion rate.
Classified as: macrophage; signaling pathway; Interleukin-10 signaling pathway

IL-10 binds to its respective IL-10 receptor which activates the JAK/STAT pathway and MAPK pathway involving the p38 kinases. This leads to the induction of the enzyme heme oxygenase-1 (HMOX1) which is involved in the biosynthesis of heme, and catalyzes the reaction producing the heme precursor biliverdin. The ani-inflammatory actions of HMOX appear to be the result of signaling by carbon monoxide which inhibits pro-inflammatory cytokine production.

Linked pathways: p38 MAPK pathway
Diagram labels: Macrophage; Nucleus
References:
- Hutchins AP et al. (2013) The IL-10/STAT3-mediated anti-inflammatory response: recent developments and future challenges. Brief Funct Genomics. PMID 23943603
- Verma R et al. (2016) A network map of Interleukin-10 signaling pathway. J Cell Commun Signal. PMID 26253919